C4 photosynthetic carbon assimilation cycle, NADP-ME type

Organism: Setaria italica
Source: SetariaCyc table of 20230103 (computationally predicted pathway/genome database)

Reactions in order:
1. pyruvate + phosphate + ATP <=> H+ + phosphoenolpyruvate + AMP + diphosphate (EC 2.7.9.1; PYRUVATEORTHOPHOSPHATE-DIKINASE-RXN)
   enzyme: pyruvate phosphate dikinase, encoded by Seita.9G354600, Seita.3G247900
   follows step 6, 5
2. phosphoenolpyruvate + hydrogen carbonate => phosphate + oxaloacetate (EC 4.1.1.31; PEPCARBOX-RXN)
   enzyme: phosphoenolpyruvate carboxylase, encoded by Seita.5G074200, Seita.5G147000, Seita.5G324500, Seita.1G020700, Seita.4G175200, Seita.2G173700
3. H+ + NADPH + oxaloacetate <=> (S)-malate + NADP+ (EC 1.1.1.82; MALATE-DEHYDROGENASE-NADP+-RXN)
   enzyme: malate dehydrogenase (NADP), encoded by Seita.6G251800, Seita.5G314300, Seita.5G134300, Seita.5G301800, Seita.7G040900, Seita.4G119800, Seita.3G284800, Seita.3G109300, Seita.2G137100
4. (S)-malate => (S)-malate [out] (TRANS-RXN-374)
   no enzyme is linked to this step in the database
5. (S)-malate + NADP+ => pyruvate + CO2 + NADPH (EC 1.1.1.40; MALIC-NADP-RXN)
   enzyme: malate dehydrogenase, encoded by Seita.2G137100, Seita.3G109300, Seita.3G284800, Seita.4G119800, Seita.7G040900, Seita.6G251800, Seita.5G301800, Seita.5G134300, Seita.5G314300
   follows step 3
6. pyruvate [in] => pyruvate [out] (TRANS-RXN0-570; location: inner membrane (sensu Gram-negative Bacteria))
   no enzyme is linked to this step in the database
7. hydrogen carbonate + H+ <=> CO2 + H2O (EC 4.2.1.1; RXN0-5224)
   no enzyme is linked to this step in the database

Genes (17): Seita.9G354600, Seita.3G247900, Seita.5G074200, Seita.5G147000, Seita.5G324500, Seita.1G020700, Seita.4G175200, Seita.2G173700, Seita.6G251800, Seita.5G314300, Seita.5G134300, Seita.5G301800, Seita.7G040900, Seita.4G119800, Seita.3G284800, Seita.3G109300, Seita.2G137100

Identifier: PWY-241
Synonyms: PCA cycle; C4 photosynthesis
Pathway class: Photosynthesis
Expected taxonomic range: Embryophyta
Evidence in the reference record: computational

Summary (from the reference record of this pathway):
RUBISCO (ribulose bisphosphate carboxylase/oxygenase) has both carboxylase (photosynthetic CO2 fixation) and oxygenase (photorespiration) activity. The carboxylase activity requires high CO2/O2 ratio to fix CO2, whereas the oxygenase activity acts at a decreased CO2/O2 ratio. At the time of RUBISCO's first evolution, atmospheric CO2 concentration was very high and favored carboxylase activity. However, later in evolution, atmospheric O2 began to rise and RUBISCO oxygenase activity increased while carboxylase activity decreased. At current CO2 levels, photorespiration can reduce photosynthesis by more than 40%. C4 plants have evolved to response to lowered CO2 level. The C4 photosynthetic carbon assimilation cycle transports CO2 from mesophyll cells to bundle sheath cells via C4 acids and generates a much higher concentration of CO2 in the bundle sheath cells. The result is a suppression of photorespiration and the maximization of photosynthesis. There are three variations of the C4 photosynthetic carbon assimilation cycle. Here the presented one is the so-called NADP-ME (NADP-malic enzyme) variant, found in major C4 crops such as maize, sorghum, and sugar cane.
